Glycolysis in Halorubrum vacuolatum

Class: Carbohydrate degradation. Proteins placed by automatic annotation (unreviewed entries).

Sub-pathway: D-glyceraldehyde 3-phosphate and glycerone phosphate from D-glucose
Step 2 of 4: glucose-6-phosphate isomerase (EC 5.3.1.9). Genes: pgi (SAMN06264855_104195, A0A238VXK0)
  alpha-D-glucose 6-phosphate = beta-D-fructose 6-phosphate [RHEA:11816]

Sub-pathway: D-glyceraldehyde 3-phosphate from glycerone phosphate
Step 1 of 1: triose-phosphate isomerase (EC 5.3.1.1). Genes: tpiA (SAMN06264855_11165, A0A238WYX2)
  D-glyceraldehyde 3-phosphate = dihydroxyacetone phosphate [RHEA:18585]

Sub-pathway: pyruvate from D-glyceraldehyde 3-phosphate
Step 1 of 5: glyceraldehyde-3-phosphate dehydrogenase (phosphorylating) (EC 1.2.1.12); glyceraldehyde-3-phosphate dehydrogenase (NAD(P)(+)) (phosphorylating) (EC 1.2.1.59). Genes: gap (SAMN06264855_10227, A0A238V6T0)
  D-glyceraldehyde 3-phosphate + phosphate + NAD(+) = (2R)-3-phospho-glyceroyl phosphate + NADH + H(+) [RHEA:10300]
  D-glyceraldehyde 3-phosphate + phosphate + NADP(+) = (2R)-3-phospho-glyceroyl phosphate + NADPH + H(+) [RHEA:10296]
Step 2 of 5: phosphoglycerate kinase (EC 2.7.2.3). Genes: pgk (SAMN06264855_104187, A0A238VXN8)
  (2R)-3-phosphoglycerate + ATP = (2R)-3-phospho-glyceroyl phosphate + ADP [RHEA:14801]
Step 3 of 5: phosphoglycerate mutase (2,3-diphosphoglycerate-dependent) (EC 5.4.2.11); phosphoglycerate mutase (2,3-diphosphoglycerate-independent) (EC 5.4.2.12). Genes: gpmI (SAMN06264855_10443, A0A238VT14)
  (2R)-2-phosphoglycerate = (2R)-3-phosphoglycerate [RHEA:15901]
Step 4 of 5: phosphopyruvate hydratase (EC 4.2.1.11). Genes: eno (SAMN06264855_1155, A0A238XA78)
  (2R)-2-phosphoglycerate = phosphoenolpyruvate + H2O [RHEA:10164]
Step 5 of 5: pyruvate kinase (EC 2.7.1.40). Genes: SAMN06264855_103118 (A0A238VLX7)
  pyruvate + ATP = phosphoenolpyruvate + ADP + H(+) [RHEA:18157]
